D-alanine biosynthesis in Paucihalobacter ruber

Class: Amino-acid biosynthesis. Proteins placed by automatic annotation (unreviewed entries).

Sub-pathway: D-alanine from L-alanine
Step 1 of 1: alanine racemase (EC 5.1.1.1). Genes: alr (FJ651_04775, A0A506PRK0)
  L-alanine = D-alanine [RHEA:20249]
